L-lysine degradation via saccharopine pathway in Paecilomyces variotii

Class: Amino-acid degradation. Proteins placed by automatic annotation (unreviewed entries).

Other members. Genes: C8Q69DRAFT_153 (A0A443I452)
